A KEGG organism pathway
Organism: Sulfurihydrogenibium azorense (Prokaryotes > Bacteria > Aquificota > Sulfurihydrogenibium)
Derived from the reference map by orthology, which does not show that the pathway is active here.

[Reaction sequence 1]
1. Malonyl-[acyl-carrier protein] => Malonyl-[acp] methyl ester. S-Adenosyl-L-methionine + Malonyl-[acyl-carrier protein] <=> S-Adenosyl-L-homocysteine + Malonyl-[acp] methyl ester (R09543, EC 2.1.1.197). Catalysed by malonyl-CoA O-methyltransferase: SULAZ_1398.
2. Malonyl-[acp] methyl ester => 3-Ketoglutaryl-[acp] methyl ester. Malonyl-[acp] methyl ester + Malonyl-[acyl-carrier protein] <=> 3-Ketoglutaryl-[acp] methyl ester + CO2 + Acyl-carrier protein (R10115, EC 2.3.1.179). Catalysed by 3-oxoacyl-[acyl-carrier-protein] synthase II: fabF (SULAZ_0056).
3. 3-Ketoglutaryl-[acp] methyl ester => 3-Hydroxyglutaryl-[acp] methyl ester. 3-Ketoglutaryl-[acp] methyl ester + NADPH + H+ <=> 3-Hydroxyglutaryl-[acp] methyl ester + NADP+ (R10116, EC 1.1.1.100). Catalysed by 3-oxoacyl-[acyl-carrier protein] reductase: fabG (SULAZ_0058), SULAZ_0183.
4. 3-Hydroxyglutaryl-[acp] methyl ester => Enoylglutaryl-[acp] methyl ester. 3-Hydroxyglutaryl-[acp] methyl ester <=> Enoylglutaryl-[acp] methyl ester + H2O (R10117, EC 4.2.1.59). Catalysed by 3-hydroxyacyl-[acyl-carrier-protein] dehydratase: fabZ (SULAZ_0931).
5. Enoylglutaryl-[acp] methyl ester => Glutaryl-[acp] methyl ester. Enoylglutaryl-[acp] methyl ester + NADPH + H+ <=> Glutaryl-[acp] methyl ester + NADP+ (R10118, EC 1.3.1.10). Catalysed by enoyl-[acyl-carrier protein] reductase I: SULAZ_1230.
6. Glutaryl-[acp] methyl ester => 3-Ketopimeloyl-[acp] methyl ester. Glutaryl-[acp] methyl ester + Malonyl-[acyl-carrier protein] <=> 3-Ketopimeloyl-[acp] methyl ester + CO2 + Acyl-carrier protein (R10119, EC 2.3.1.179). Catalysed by 3-oxoacyl-[acyl-carrier-protein] synthase II: fabF.
7. 3-Ketopimeloyl-[acp] methyl ester => 3-Hydroxypimeloyl-[acp] methyl ester. 3-Ketopimeloyl-[acp] methyl ester + NADPH + H+ <=> 3-Hydroxypimeloyl-[acp] methyl ester + NADP+ (R10120, EC 1.1.1.100). Catalysed by 3-oxoacyl-[acyl-carrier protein] reductase: fabG, SULAZ_0183.
8. 3-Hydroxypimeloyl-[acp] methyl ester => Enoylpimeloyl-[acp] methyl ester. 3-Hydroxypimeloyl-[acp] methyl ester <=> Enoylpimeloyl-[acp] methyl ester + H2O (R10121, EC 4.2.1.59). Catalysed by 3-hydroxyacyl-[acyl-carrier-protein] dehydratase: fabZ.
9. Enoylpimeloyl-[acp] methyl ester => Pimeloyl-[acyl-carrier protein] methyl ester. Enoylpimeloyl-[acp] methyl ester + NADPH + H+ <=> Pimeloyl-[acyl-carrier protein] methyl ester + NADP+ (R10122, EC 1.3.1.10). Catalysed by enoyl-[acyl-carrier protein] reductase I: SULAZ_1230.
10. Pimeloyl-[acyl-carrier protein] methyl ester => Pimeloyl-[acyl-carrier protein]. Pimeloyl-[acyl-carrier protein] methyl ester + H2O <=> Pimeloyl-[acyl-carrier protein] + Methanol (R09725, EC 3.1.1.85). Catalysed by pimeloyl-[acyl-carrier protein] methyl ester esterase: SULAZ_1396.

[Reaction sequence 2]
1. Pimeloyl-[acyl-carrier protein] => 8-Amino-7-oxononanoate. Pimeloyl-[acyl-carrier protein] + L-Alanine <=> 8-Amino-7-oxononanoate + Acyl-carrier protein + CO2 (R10124, EC 2.3.1.47). Catalysed by 8-amino-7-oxononanoate synthase: SULAZ_0385.
2. New starting compound: Pimeloyl-CoA => 8-Amino-7-oxononanoate. Pimeloyl-CoA + L-Alanine <=> 8-Amino-7-oxononanoate + CoA + CO2 (R03210, EC 2.3.1.47). Catalysed by 8-amino-7-oxononanoate synthase: SULAZ_0385.
3. 8-Amino-7-oxononanoate => 7,8-Diaminononanoate. S-Adenosyl-L-methionine + 8-Amino-7-oxononanoate <=> S-Adenosyl-4-methylthio-2-oxobutanoate + 7,8-Diaminononanoate (R03231, EC 2.6.1.62). Catalysed by adenosylmethionine---8-amino-7-oxononanoate aminotransferase: bioA (SULAZ_1483).
4. 7,8-Diaminononanoate => Dethiobiotin. ATP + 7,8-Diaminononanoate + CO2 <=> ADP + Orthophosphate + Dethiobiotin (R03182, EC 6.3.3.3). Catalysed by dethiobiotin synthetase: bioD (SULAZ_1522).
5. Dethiobiotin => Biotin. Dethiobiotin + Sulfur donor + 2 S-Adenosyl-L-methionine + 2 e- + 2 H+ <=> Biotin + 2 L-Methionine + 2 5'-Deoxyadenosine (R01078, EC 2.8.1.6). Catalysed by biotin synthase: bioB (SULAZ_0542).

[Further reactions]
* Pimelate => Pimeloyl-CoA. ATP + Pimelate + CoA <=> AMP + Diphosphate + Pimeloyl-CoA (R03209, EC 6.2.1.14). Catalysed by 6-carboxyhexanoate--CoA ligase: bioW (SULAZ_1395).
* 8-Amino-7-(carboxyamino)nonanoate => Dethiobiotin. 8-Amino-7-(carboxyamino)nonanoate + ATP <=> Dethiobiotin + ADP + Orthophosphate (R12934, EC 6.3.3.3). Catalysed by dethiobiotin synthetase: bioD.
* Biotin => Biotinyl-5'-AMP. ATP + Biotin <=> Diphosphate + Biotinyl-5'-AMP (R01074, EC 6.3.4.15). Catalysed by BirA family transcriptional regulator, biotin operon repressor / biotin---[acetyl-CoA-carboxylase] ligase: SULAZ_0874.
* Biotinyl-5'-AMP => Holo-[carboxylase]. Biotinyl-5'-AMP + Apo-[carboxylase] <=> AMP + Holo-[carboxylase] (R05145, EC 6.3.4.15). Catalysed by BirA family transcriptional regulator, biotin operon repressor / biotin---[acetyl-CoA-carboxylase] ligase: SULAZ_0874.

[Compounds on the reference map, across all species]
L-Lysine; Urea; Biotin; 7,8-Diaminononanoate; Pimeloyl-CoA; 8-Amino-7-oxononanoate; Malonyl-[acyl-carrier protein]; Biotinyl-CoA; Dethiobiotin; Pimelate; Biocytin; Biotinyl-5'-AMP; Holo-[carboxylase]; Malonyl-[acp] methyl ester; Pimeloyl-[acyl-carrier protein]; Pimeloyl-[acyl-carrier protein] methyl ester; 3-Ketoglutaryl-[acp] methyl ester; 3-Hydroxyglutaryl-[acp] methyl ester; Enoylglutaryl-[acp] methyl ester; Glutaryl-[acp] methyl ester; 3-Ketopimeloyl-[acp] methyl ester; 3-Hydroxypimeloyl-[acp] methyl ester; Enoylpimeloyl-[acp] methyl ester; Bisnorbiotin; Tetranorbiotin; Biotin sulfoxide; Biotin sulfone; Long-chain acyl-[acyl-carrier protein]; 8-Amino-7-(carboxyamino)nonanoate

The pathway described above: Biotin metabolism - Sulfurihydrogenibium azorense
KEGG pathway saf00780
Class: Metabolism > Metabolism of cofactors and vitamins

Biotin (vitamin H or vitamin B7) is the essential cofactor of biotin-dependent carboxylases, such as pyruvate carboxylase and acetyl-CoA carboxylase. Mammals cannot synthesize biotin, while in bacteria, fungi, and plants it is synthesized from pimelate thioester through different pathways. In E. coli and many organisms, pimelate thioester is derived from malonyl-ACP. The pathway starts with the methylation to malonyl-ACP methyl ester, followed by the fatty acid chain elongation cycle to form pimeloyl-ACP methyl ester, which is then demethylated to form pimeloyl-ACP. Pimeloyl-ACP is converted to biotin through the final four steps in the biotin bicyclic ring assembly, which are conserved among biotin-producing organisms. In B. subtilis, biotin is derived from pimeloyl-ACP formed by oxidative cleavage of long-chain acyl-ACPs. Some bacteria synthesize biotin from pimeloyl-CoA derived from pimelate. Biotin is covalently attached to biotin-dependent carboxylase by biotin protein ligase, also known as holocarboxylase synthase in mammals, to form an active holocarboxylase. After degradation of the biotinylated carboxylase into biocytin, it is further degraded by biotinidase to release free biotin, which is recycled in holocarboxylase synthesis. Biotin is catabolized by beta-oxidation of the valeric acid side chain or oxidation of sulfur in the heterocyclic ring.

[Modules complete in this genome]
* Biotin biosynthesis, pimeloyl-ACP/CoA => biotin (M00123)
* Pimeloyl-ACP biosynthesis, BioC-BioH pathway, malonyl-ACP => pimeloyl-ACP (M00572)
* Biotin biosynthesis, BioW pathway, pimelate => pimeloyl-CoA => biotin (M00577)

[Related pathways]
* Fatty acid biosynthesis; Lysine degradation
